Glycerolipid metabolism - Gloeocapsa sp. PCC 7428
KEGG pathway glp00561
Organism: Gloeocapsa sp. PCC 7428 (Prokaryotes > Bacteria > Cyanobacteriota > Gloeocapsa)
The steps and any description are KEGG's general ones. This genome's genes are matched to them by orthology.
Class: Metabolism > Lipid metabolism

[Acylglycerol degradation (module M00098, partly present)]
1. Triacylglycerol => 1,2-Diacyl-sn-glycerol. Triacylglycerol + H2O <=> 1,2-Diacyl-sn-glycerol + Fatty acid (R02250, EC 3.1.1.3). Catalysed by triacylglycerol lipase: Glo7428_3422.
2. 1,2-Diacyl-sn-glycerol => 1-Acylglycerol. 1,2-Diacyl-sn-glycerol + H2O <=> 1-Acylglycerol + Fatty acid (R02687, EC 3.1.1.3). Catalysed by triacylglycerol lipase: Glo7428_3422.
3. 1-Acylglycerol => Glycerol. Reaction R01351. No gene is listed for this step.

[Further reactions]
- 1-Acyl-sn-glycerol 3-phosphate => Phosphatidate. Phosphatidate + CoA <=> 1-Acyl-sn-glycerol 3-phosphate + Acyl-CoA (R02241, EC 2.3.1.51). Catalysed by 1-acyl-sn-glycerol-3-phosphate acyltransferase: Glo7428_3466.
- UDP-glucose => UDP-6-sulfoquinovose. UDP-glucose + Sulfite <=> UDP-6-sulfoquinovose + H2O (R05775, EC 3.13.1.1). Catalysed by UDP-sulfoquinovose synthase: Glo7428_1149.
- Acyl phosphate + sn-Glycerol 3-phosphate => 1-Acyl-sn-glycerol 3-phosphate. Acyl phosphate + sn-Glycerol 3-phosphate <=> 1-Acyl-sn-glycerol 3-phosphate + Orthophosphate (R12241, EC 2.3.1.275). Catalysed by acyl phosphate:glycerol-3-phosphate acyltransferase: Glo7428_1467.
- 1,2-Diacyl-sn-glycerol => Phosphatidate. ATP + 1,2-Diacyl-sn-glycerol <=> ADP + Phosphatidate (R02240, EC 2.7.1.107). Catalysed by diacylglycerol kinase (ATP): Glo7428_0329.
- 1,2-Diacyl-sn-glycerol => 3-D-Glucosyl-1,2-diacylglycerol. UDP-glucose + 1,2-Diacyl-sn-glycerol <=> UDP + 3-D-Glucosyl-1,2-diacylglycerol (R02689, EC 2.4.1.336). Catalysed by 1,2-diacylglycerol 3-beta-glucosyltransferase: Glo7428_2808.
- 3-D-Glucosyl-1,2-diacylglycerol <=> 1,2-Diacyl-3-beta-D-galactosyl-sn-glycerol (R11080, EC 5.1.3.34). Catalysed by monoglucosyldiacylglycerol epimerase: Glo7428_3572.
- Glycerone => Glycerone phosphate. Phosphoenolpyruvate + Glycerone <=> Pyruvate + Glycerone phosphate (R01012, EC 2.7.1.121). Catalysed by phosphoenolpyruvate---glycerone phosphotransferase subunit DhaK: Glo7428_3214; phosphoenolpyruvate---glycerone phosphotransferase subunit DhaL: Glo7428_3215.
- D-Glyceraldehyde <=> D-Glycerate. D-Glyceraldehyde + NAD+ + H2O <=> D-Glycerate + NADH + H+ (R01752, EC 1.2.1.3). Catalysed by aldehyde dehydrogenase (NAD+): Glo7428_0458.
- D-Glycerate => 3-Phospho-D-glycerate. ATP + D-Glycerate <=> ADP + 3-Phospho-D-glycerate (R01514, EC 2.7.1.31). Catalysed by D-glycerate 3-kinase: Glo7428_2519.
- D-Glycerate => 2-Phospho-D-glycerate. D-Glycerate + ATP <=> 2-Phospho-D-glycerate + ADP (R08572, EC 2.7.1.165). Catalysed by glycerate 2-kinase: Glo7428_2320.
- Acyl-[acyl-carrier protein] => Acyl phosphate. Acyl-[acyl-carrier protein] + Orthophosphate <=> Acyl phosphate + Acyl-carrier protein (R12240, EC 2.3.1.274). Catalysed by phosphate acyltransferase: Glo7428_3463.
